One subsystem of EMBL GEMs Bacillus tuaregi Marseille P2489, a genome-scale metabolic model of Bacillus tuaregi Marseille P2489: 10 reactions and 15 genes.
The model file names no subsystems; reactions are grouped by the subsystem or pathway that their identifiers have in BiGG, VMH, KEGG or MetaCyc, so a group may be only a fragment of its pathway.

1. Acetate kinase, EC 2.7.2.15
   Acetate + ATP <=> Acetyl phosphate + ADP  (cytosol)
   Genes: WP_071393837.1

2. Phosphotransacetylase, EC 2.3.1.8
   Acetyl-CoA + Phosphate <=> Acetyl phosphate + CoA  (cytosol)
   Genes: WP_071393235.1

3. Acetyl-CoA synthetase, EC 6.2.1.1
   Acetate + ATP + CoA => Acetyl-CoA + AMP + Diphosphate  (cytosol)
   Genes: WP_071393817.1 or WP_071395014.1 or (WP_071393828.1 and WP_071394027.1)

4. Acetaldehyde dehydrogenase (acetylating), EC 1.2.1.10
   Acetaldehyde + CoA + NAD+ <=> Acetyl-CoA + H+ + NADH  (cytosol)
   Genes: WP_071396189.1 or WP_071396200.1

5. Succinyl-CoA:acetate CoA transferase, EC 2.8.3.18
   Acetate + Succinyl-CoA <=> Acetyl-CoA + Succinate  (cytosol)
   Genes: WP_071393007.1

6. Aldose reductase (acetol)
   Acetol + H+ + NADPH => (S)-Propane-1,2-diol + NADP+  (cytosol)

7. Oxaloacetate decarboxylase, EC 4.1.1.3
   H+ + Oxaloacetate => CO2 + Pyruvate  (cytosol)
   Genes: WP_071395441.1

8. Pyruvate formate lyase, EC 2.3.1.54
   CoA + Pyruvate => Acetyl-CoA + Formate  (cytosol)
   Genes: WP_071395201.1

9. Alcohol dehydrogenase  reverse rxn  acetaldehyde   ethanol, EC 1.1.1.71
   Acetaldehyde + H+ + NADH => Ethanol + NAD+  (cytosol)
   Genes: WP_071393202.1 or WP_071396886.1

10. Alcohol dehydrogenase (ethanol), EC 1.1.1.71
   Ethanol + NAD+ <=> Acetaldehyde + H+ + NADH  (cytosol)
   Genes: WP_071392810.1 or WP_071393202.1 or WP_071396886.1 or WP_071396887.1

Subsystem: Pyruvate metabolism